A KEGG organism pathway
Organism: Cinclus cinclus (white-throated dipper) (Eukaryotes > Animals > Birds > Passeriformes)
Genes are placed on KEGG's reference pathway by orthology. The organism may not use every step.
Only part of this genome's gene assignments is listed here.

Genes:
* EIF2S1 (134045047): translation initiation factor 2 subunit 1 [K03237]
* EIF2S2 (134051401): translation initiation factor 2 subunit 2 [K03238]
* EIF2B1 (134050885): translation initiation factor eIF-2B subunit alpha [K03239]
* EIF2B5 (134047769): translation initiation factor eIF-2B subunit epsilon [K03240]
* EIF2B3 (134046493): translation initiation factor eIF-2B subunit gamma [K03241]
* EIF2S3 (134041381): translation initiation factor 2 subunit 3 [K03242]
* EIF2B4 (134042348): translation initiation factor eIF-2B subunit delta [K03680]
* EIF2B2 (134045388): translation initiation factor eIF-2B subunit beta [K03754]
* HSPA9 (134049732): molecular chaperone DnaK [K04043]
* HSPD1 (134047135): (RefSeq) 60 kDa heat shock protein, mitochondrial [K04077; EC 5.6.1.7]
* HSP90AB1 (134042647): molecular chaperone HtpG [K04079]
* HSP90AA1 (134045709): molecular chaperone HtpG [K04079]
* ATF4 (134043623): cyclic AMP-dependent transcription factor ATF-4 [K04374]
* DDIT3 (134054972): DNA damage-inducible transcript 3 [K04452]
* 134054742: tumor necrosis factor receptor superfamily member 10A/B [K04722]
* PPP1CB (134042663): (RefSeq) serine/threonine-protein phosphatase PP1-beta catalytic subunit isoform X1 [K06269; EC 3.1.3.16]
* PPP1CA (134044763): (RefSeq) serine/threonine-protein phosphatase PP1-alpha catalytic subunit isoform X1 [K06269; EC 3.1.3.16]
* PPP1CC (134050785): (RefSeq) serine/threonine-protein phosphatase PP1-gamma catalytic subunit [K06269; EC 3.1.3.16]
* MTOR (134052757): (RefSeq) serine/threonine-protein kinase mTOR [K07203; EC 2.7.11.1]
* RPTOR (134052067): regulatory associated protein of mTOR [K07204]
* CHAC2 (134042742): (RefSeq) glutathione-specific gamma-glutamylcyclotransferase 2 [K07232; EC 4.3.2.7]
* CHAC1 (134045662): (RefSeq) glutathione-specific gamma-glutamylcyclotransferase 1 [K07232; EC 4.3.2.7]
* MLST8 (134050353): target of rapamycin complex subunit LST8 [K08266]
* DDIT4 (134046007): DNA-damage-inducible transcript 4 [K08270]
* GABARAPL1 (134043468): GABA(A) receptor-associated protein [K08341]
* GABARAPL2 (134048107): GABA(A) receptor-associated protein [K08341]
* LONP1 (134054556): (RefSeq) lon protease homolog, mitochondrial [K08675; EC 3.4.21.53]
* EIF2AK3 (134044192): (RefSeq) eukaryotic translation initiation factor 2-alpha kinase 3 [K08860; EC 2.7.11.1]
* HSPA5 (134051833): (RefSeq) endoplasmic reticulum chaperone BiP [K09490; EC 5.6.1.10]
* PMAIP1 (134057037): phorbol-12-myristate-13-acetate-induced protein 1 [K10131]
* TELO2 (134050409): telomere length regulation protein [K11137]
* EIF2AK1 (134050376): (RefSeq) LOW QUALITY PROTEIN: eukaryotic translation initiation factor 2-alpha kinase 1 [K16194; EC 2.7.11.1]
* EIF2AK2 (134042624): (RefSeq) interferon-induced, double-stranded RNA-activated protein kinase [K16195; EC 2.7.11.1]
* EIF2AK4 (134044766): (RefSeq) eIF-2-alpha kinase GCN2 isoform X1 [K16196; EC 2.7.11.1]
* PPP1R15B (134054066): protein phosphatase 1 regulatory subunit 15B [K17558]
* GRB10 (134048307): growth factor receptor-bound protein 10 [K20064]
* DEPTOR (134043235): DEP domain-containing mTOR-interacting protein [K20402]
* 134051428: DEP domain-containing mTOR-interacting protein [K20402]
* TTI1 (134051422): TELO2-interacting protein 1 [K20403]
* CHCHD2 (134052465): coiled-coil-helix-coiled-coil-helix domain-containing protein 2 [K22758]
* OMA1 (134046929): metalloendopeptidase OMA1, mitochondrial [K23010; EC 3.4.24.-]

The pathway described above: Integrated stress response (ISR) signaling pathway - Cinclus cinclus (white-throated dipper)
KEGG pathway ccic04156
Class: Cellular Processes > Cell growth and death
